5-phospho-alpha-D-ribose 1-diphosphate biosynthesis in Halorubrum aquaticum

Class: Metabolic intermediate biosynthesis. Proteins placed by automatic annotation (unreviewed entries).

Sub-pathway: 5-phospho-alpha-D-ribose 1-diphosphate from D-ribose 5-phosphate (route I)
Step 1 of 1: ribose-phosphate diphosphokinase (EC 2.7.6.1). Genes: prs (SAMN04488066_1146, A0A1I3BMZ3)
  D-ribose 5-phosphate + ATP = 5-phospho-alpha-D-ribose 1-diphosphate + AMP + H(+) [RHEA:15609]
